# Toluene degradation - Xanthobacter versatilis
KEGG pathway xau00623
Organism: Xanthobacter versatilis (Prokaryotes > Bacteria > Alphaproteobacteria > Xanthobacter)
Derived from the reference map by orthology, which does not show that the pathway is active here.
Class: Metabolism > Xenobiotics biodegradation and metabolism

## Reactions
  Toluene => Benzyl alcohol. Benzyl alcohol + 2 Oxidized ferredoxin + H2O <=> Toluene + Oxygen + 2 Reduced ferredoxin + 2 H+ (R02550, EC 1.14.15.26, 1.14.13.-). Catalysed by toluene monooxygenase system ferredoxin subunit: Xaut_4301.
  Toluene => 3-Cresol. Toluene + Oxygen + NADPH + H+ <=> 3-Cresol + NADP+ + H2O (R03562, EC 1.14.13.-). Catalysed by toluene monooxygenase system ferredoxin subunit: Xaut_4301.
  Toluene => 4-Cresol. Toluene + NADH + H+ + Oxygen <=> 4-Cresol + NAD+ + H2O (R05666, EC 1.14.13.236). Catalysed by toluene monooxygenase system ferredoxin subunit: Xaut_4301.
  4-Methylcatechol => 3-Methyl-cis,cis-hexadienedioate. 4-Methylcatechol + Oxygen <=> 3-Methyl-cis,cis-hexadienedioate (R05299, EC 1.13.11.1). Catalysed by catechol 1,2-dioxygenase: Xaut_1133, Xaut_4357, Xaut_4739.
  3-Methyl-cis,cis-hexadienedioate => 4-Methylmuconolactone. 4-Methylmuconolactone <=> 3-Methyl-cis,cis-hexadienedioate (R05300, EC 5.5.1.1). Catalysed by muconate cycloisomerase: Xaut_1132, Xaut_4358.
  3-Methyl-cis,cis-hexadienedioate <=> 3-Methylmuconolactone (R09229, EC 5.5.1.1). Catalysed by muconate cycloisomerase: Xaut_1132, Xaut_4358.
